L-arginine biosynthesis in Bordetella genomosp. 8

Class: Amino-acid biosynthesis. Proteins placed by automatic annotation (unreviewed entries).

Sub-pathway: N(2)-acetyl-L-ornithine from L-glutamate
Step 1 of 4: amino-acid N-acetyltransferase (EC 2.3.1.1). Genes: argA (CAL12_18010, A0A1W6YPM7)
  L-glutamate + acetyl-CoA = N-acetyl-L-glutamate + CoA + H(+) [RHEA:24292]
Step 1 of 4: amino-acid N-acetyltransferase (EC 2.3.1.1); glutamate N-acetyltransferase (EC 2.3.1.35). Genes: argJ (CAL12_25075, A0A1W6YUH1)
  L-glutamate + acetyl-CoA = N-acetyl-L-glutamate + CoA + H(+) [RHEA:24292]
  N(2)-acetyl-L-ornithine + L-glutamate = N-acetyl-L-glutamate + L-ornithine [RHEA:15349]
Step 2 of 4: acetylglutamate kinase (EC 2.7.2.8). Genes: argB (CAL12_26160, A0A1W6YS85)
  N-acetyl-L-glutamate + ATP = N-acetyl-L-glutamyl 5-phosphate + ADP [RHEA:14629]
Step 3 of 4: N-acetyl-gamma-glutamyl-phosphate reductase (EC 1.2.1.38). Genes: argC (CAL12_24740, A0A1W6YUG0)
  N-acetyl-L-glutamate 5-semialdehyde + phosphate + NADP(+) = N-acetyl-L-glutamyl 5-phosphate + NADPH + H(+) [RHEA:21588]
Step 4 of 4: acetylornithine transaminase (EC 2.6.1.11). Genes: argD (CAL12_00520, A0A1W6YFY4)
  N(2)-acetyl-L-ornithine + 2-oxoglutarate = N-acetyl-L-glutamate 5-semialdehyde + L-glutamate [RHEA:18049]

Sub-pathway: carbamoyl phosphate from bicarbonate
Step 1 of 1: carbamoyl-phosphate synthase (glutamine-hydrolyzing) (EC 6.3.5.5). Genes: carA (CAL12_06500, A0A1W6YHG7)
  hydrogencarbonate + L-glutamine + 2 ATP + H2O = carbamoyl phosphate + L-glutamate + 2 ADP + phosphate + 2 H(+) [RHEA:18633]
  L-glutamine + H2O = L-glutamate + NH4(+) [RHEA:15889]
Step 1 of 1: carbamoyl-phosphate synthase (glutamine-hydrolyzing) (EC 6.3.5.5); carbamoyl-phosphate synthase (ammonia) (EC 6.3.4.16). Genes: carB (CAL12_06505, A0A1W6YHL7)
  hydrogencarbonate + L-glutamine + 2 ATP + H2O = carbamoyl phosphate + L-glutamate + 2 ADP + phosphate + 2 H(+) [RHEA:18633]
  hydrogencarbonate + NH4(+) + 2 ATP = carbamoyl phosphate + 2 ADP + phosphate + 2 H(+) [RHEA:18029]

Sub-pathway: L-arginine from L-ornithine and carbamoyl phosphate
Step 1 of 3: ornithine carbamoyltransferase (EC 2.1.3.3). Genes: CAL12_17515 (A0A1W6YMW6)
  carbamoyl phosphate + L-ornithine = L-citrulline + phosphate + H(+) [RHEA:19513]
Step 2 of 3: argininosuccinate synthase (EC 6.3.4.5). Genes: argG (CAL12_17525, A0A1W6YN33)
  L-citrulline + L-aspartate + ATP = 2-(N(omega)-L-arginino)succinate + AMP + diphosphate + H(+) [RHEA:10932]
Step 3 of 3: argininosuccinate lyase (EC 4.3.2.1). Genes: argH (CAL12_04160, A0A1W6YG63), CAL12_12935 (A0A1W6YKU7), argH (CAL12_15945, A0A1W6YMA0), CAL12_24375 (A0A1W6YRB3)
  2-(N(omega)-L-arginino)succinate = fumarate + L-arginine [RHEA:24020]
